EMBL GEMs Prevotella marshii DSM 16973 JCM 13450: Transport, Inner Membrane
Organism: Prevotella marshii DSM 16973 JCM 13450
103 reactions and 15 genes.
The model file names no subsystems; reactions are grouped by the subsystem or pathway that their identifiers have in BiGG, VMH, KEGG or MetaCyc, so a group may be only a fragment of its pathway.

1. 1,2 diacylglycerol transport via flipping (periplasm to cytoplasm, n-C16:1) (12DGR161tipp)
   1,2-Diacyl-sn-glycerol (dihexadec-9-enoyl, n-C16:1) [periplasm] => 1,2-Diacyl-sn-glycerol (dihexadec-9-enoyl, n-C16:1) [cytosol]

2. 1,2 diacylglycerol transport via flipping (periplasm to cytoplasm, n-C18:1) (12DGR181tipp)
   1,2-Diacyl-sn-glycerol (dioctadec-11-enoyl, n-C18:1) [periplasm] => 1,2-Diacyl-sn-glycerol (dioctadec-11-enoyl, n-C18:1) [cytosol]

3. 2-Acyl-sn-glycero-3-phosphatidate (n-C12:0) transporter via facilitated diffusion (periplasm) (2AGPA120tipp)
   2-dodecanoyl-sn-glycerol 3-phosphate [periplasm] => 2-dodecanoyl-sn-glycerol 3-phosphate [cytosol]

4. 2-Acyl-sn-glycero-3-phosphatidate (n-C14:0) transporter via facilitated diffusion (periplasm) (2AGPA140tipp)
   2-tetradecanoyl-sn-glycerol 3-phosphate [periplasm] => 2-tetradecanoyl-sn-glycerol 3-phosphate [cytosol]

5. 2-Acyl-sn-glycero-3-phosphatidate (n-C14:1) transporter via facilitated diffusion (periplasm) (2AGPA141tipp)
   2-tetradec-7-enoyl-sn-glycerol 3-phosphate [periplasm] => 2-tetradec-7-enoyl-sn-glycerol 3-phosphate [cytosol]

6. 2-Acyl-sn-glycero-3-phosphatidate (n-C18:0) transporter via facilitated diffusion (periplasm) (2AGPA180tipp)
   2-octadecanoyl-sn-glycerol 3-phosphate [periplasm] => 2-octadecanoyl-sn-glycerol 3-phosphate [cytosol]

7. 2-Acyl-sn-glycero-3-phosphoethanolamine (n-C12:0) transporter via facilitated diffusion (periplasm) (2AGPE120tipp)
   2-Acyl-sn-glycero-3-phosphoethanolamine (n-C12:0) [periplasm] => 2-Acyl-sn-glycero-3-phosphoethanolamine (n-C12:0) [cytosol]

8. 2-Acyl-sn-glycero-3-phosphoethanolamine (n-C14:0) transporter via facilitated diffusion (periplasm) (2AGPE140tipp)
   2-Acyl-sn-glycero-3-phosphoethanolamine (n-C14:0) [periplasm] => 2-Acyl-sn-glycero-3-phosphoethanolamine (n-C14:0) [cytosol]

9. 2-Acyl-sn-glycero-3-phosphoethanolamine (n-C14:1) transporter via facilitated diffusion (periplasm) (2AGPE141tipp)
   2-Acyl-sn-glycero-3-phosphoethanolamine (n-C14:1) [periplasm] => 2-Acyl-sn-glycero-3-phosphoethanolamine (n-C14:1) [cytosol]

10. 2-Acyl-sn-glycero-3-phosphoglycerol (n-C12:0) transporter via facilitated diffusion (periplasm) (2AGPG120tipp)
   2-Acyl-sn-glycero-3-phosphoglycerol (n-C12:0) [periplasm] => 2-Acyl-sn-glycero-3-phosphoglycerol (n-C12:0) [cytosol]

11. 2-Acyl-sn-glycero-3-phosphoglycerol (n-C14:0) transporter via facilitated diffusion (periplasm) (2AGPG140tipp)
   2-Acyl-sn-glycero-3-phosphoglycerol (n-C14:0) [periplasm] => 2-Acyl-sn-glycero-3-phosphoglycerol (n-C14:0) [cytosol]

12. 2-Acyl-sn-glycero-3-phosphoglycerol (n-C14:1) transporter via facilitated diffusion (periplasm) (2AGPG141tipp)
   2-Acyl-sn-glycero-3-phosphoglycerol (n-C14:1) [periplasm] => 2-Acyl-sn-glycero-3-phosphoglycerol (n-C14:1) [cytosol]

13. 2-Acyl-sn-glycero-3-phosphoglycerol (n-C16:0) transporter via facilitated diffusion (periplasm) (2AGPG160tipp)
   2-Acyl-sn-glycero-3-phosphoglycerol (n-C16:0) [periplasm] => 2-Acyl-sn-glycero-3-phosphoglycerol (n-C16:0) [cytosol]

14. 2-Acyl-sn-glycero-3-phosphoglycerol (n-C16:1) transporter via facilitated diffusion (periplasm) (2AGPG161tipp)
   2-Acyl-sn-glycero-3-phosphoglycerol (n-C16:1) [periplasm] => 2-Acyl-sn-glycero-3-phosphoglycerol (n-C16:1) [cytosol]

15. 2-Acyl-sn-glycero-3-phosphoglycerol (n-C18:0) transporter via facilitated diffusion (periplasm) (2AGPG180tipp)
   2-Acyl-sn-glycero-3-phosphoglycerol (n-C18:0) [periplasm] => 2-Acyl-sn-glycero-3-phosphoglycerol (n-C18:0) [cytosol]

16. 2-Acyl-sn-glycero-3-phosphoglycerol (n-C18:1) transporter via facilitated diffusion (periplasm) (2AGPG181tipp)
   2-Acyl-sn-glycero-3-phosphoglycerol (n-C18:1) [periplasm] => 2-Acyl-sn-glycero-3-phosphoglycerol (n-C18:1) [cytosol]

17. 4-hydroxy-L-threonine transport (4HTHRtrpp)
   H+ [periplasm] + 4-Hydroxy-L-threonine [periplasm] <=> 4-Hydroxy-L-threonine [cytosol] + H+ [cytosol]

18. Acetate reversible transport via proton symport (periplasm) (ACt2rpp)
   Acetate [periplasm] + H+ [periplasm] <=> Acetate [cytosol] + H+ [cytosol]

19. Adenine transport via proton symport (reversible) (periplasm) (ADEt2rpp)
   Adenine [periplasm] + H+ [periplasm] <=> Adenine [cytosol] + H+ [cytosol]
   Genes: WP_006947817.1 or WP_006949889.1

20. Adenosine transport in via proton symport (periplasm) (ADNt2pp)
   Adenosine [periplasm] + H+ [periplasm] <=> Adenosine [cytosol] + H+ [cytosol]
   Genes: WP_024991063.1

21. D-alanyl-D-alanine (DalaDala) transport via ABC system (periplasm) (ALAALAabcpp)
   ATP [cytosol] + H2O [cytosol] + D-Alanyl-D-alanine [periplasm] => ADP [cytosol] + D-Alanyl-D-alanine [cytosol] + H+ [cytosol] + Phosphate [cytosol]

22. Arginine/agmatine antiport (periplasm) (ARGAGMt7pp)
   Agmatine [cytosol] + L-Arginine [periplasm] <=> L-Arginine [cytosol] + Agmatine [periplasm]

23. L-asparate transport via proton symport (3 H) (periplasm) (ASPt2_3pp)
   L-Aspartate [periplasm] + 3 H+ [periplasm] => L-Aspartate [cytosol] + 3 H+ [cytosol]
   Genes: WP_006947914.1

24. L-aspartate transport in via proton symport (periplasm) (ASPt2pp)
   L-Aspartate [periplasm] + H+ [periplasm] => L-Aspartate [cytosol] + H+ [cytosol]
   Genes: WP_006949702.1

25. Butyrate transport via proton symport, reversible (periplasm) (BUTt2rpp)
   Butyrate (n-C4:0) [periplasm] + H+ [periplasm] <=> Butyrate (n-C4:0) [cytosol] + H+ [cytosol]

26. CO2 transporter via diffusion (periplasm) (CO2tpp)
   CO2 [periplasm] <=> CO2 [cytosol]
   Genes: none (spontaneous)

27. Cytidine transport in via proton symport (periplasm) (CYTDt2pp)
   Cytidine [periplasm] + H+ [periplasm] <=> Cytidine [cytosol] + H+ [cytosol]
   Genes: WP_024991063.1

28. Deoxyadenosine transport in via proton symport (periplasm) (DADNt2pp)
   Deoxyadenosine [periplasm] + H+ [periplasm] => Deoxyadenosine [cytosol] + H+ [cytosol]
   Genes: WP_024991063.1

29. D-alanine transport in via proton symport (periplasm) (DALAt2pp)
   D-Alanine [periplasm] + H+ [periplasm] => D-Alanine [cytosol] + H+ [cytosol]

30. Deoxycytidine transport in via proton symport (periplasm) (DCYTt2pp)
   Deoxycytidine [periplasm] + H+ [periplasm] => Deoxycytidine [cytosol] + H+ [cytosol]
   Genes: WP_024991063.1

31. Deoxyguanosine transport in via proton symport (periplasm) (DGSNt2pp)
   Deoxyguanosine [periplasm] + H+ [periplasm] => Deoxyguanosine [cytosol] + H+ [cytosol]
   Genes: WP_024991063.1

32. Deoxyinosine transport in via proton symport (periplasm) (DINSt2pp)
   Deoxyinosine [periplasm] + H+ [periplasm] => Deoxyinosine [cytosol] + H+ [cytosol]
   Genes: WP_024991063.1

33. D-serine transport in via proton symport (periplasm) (DSERt2pp)
   H+ [periplasm] + D-Serine [periplasm] => H+ [cytosol] + D-Serine [cytosol]

34. Deoxyuridine transport in via proton symport (periplasm) (DURIt2pp)
   Deoxyuridine [periplasm] + H+ [periplasm] => Deoxyuridine [cytosol] + H+ [cytosol]
   Genes: WP_024991063.1

35. Ethanol reversible transport via diffusion (periplasm) (ETOHtrpp)
   Ethanol [periplasm] <=> Ethanol [cytosol]
   Genes: none (spontaneous)

36. Fatty-acid--CoA ligase (isobutanoate transport via vectoral Co-A coupling) (FACOAL40It2pp)
   ATP [cytosol] + Coenzyme A [cytosol] + H+ [periplasm] + Isobutyrate [periplasm] => AMP [cytosol] + H+ [cytosol] + Diphosphate [cytosol] + Isobutyryl-CoA [cytosol]

37. Fatty-acid--CoA ligase (isovalerate transport via vectoral Co-A coupling) (FACOAL50It2pp)
   ATP [cytosol] + Coenzyme A [cytosol] + H+ [periplasm] + 3-Methylbutanoic acid [periplasm] => AMP [cytosol] + H+ [cytosol] + Diphosphate [cytosol] + Isovaleryl-CoA [cytosol]

38. Iron (II) transport via ABC system (GTP) (periplasm) (FE2Gabcpp)
   GTP [cytosol] + H2O [cytosol] + Fe2+ [periplasm] => Fe2+ [cytosol] + GDP [cytosol] + H+ [cytosol] + Phosphate [cytosol]
   Genes: WP_006949718.1

39. Iron (III) transport via ABC system (GTP) (periplasm) (FE3Gabcpp)
   GTP [cytosol] + H2O [cytosol] + Fe3+ [periplasm] => Fe3+ [cytosol] + GDP [cytosol] + H+ [cytosol] + Phosphate [cytosol]
   Genes: WP_006949718.1

40. Enterochelin transport2 via ABC system periplasm (FEENTER2tpp)
   ATP [cytosol] + Enterochelin [cytosol] + H2O [cytosol] => ADP [cytosol] + H+ [cytosol] + Phosphate [cytosol] + Enterochelin [periplasm]
   Genes: WP_006949141.1

41. Formate transport via diffusion (cytoplasm to periplasm) (FORtppi)
   Formate [cytosol] => Formate [periplasm]

42. Fumarate transport via proton symport (3 H) (periplasm) (FUMt2_3pp)
   Fumarate [periplasm] + 3 H+ [periplasm] => Fumarate [cytosol] + 3 H+ [cytosol]
   Genes: WP_006947914.1

43. Succinate:fumarate antiporter (periplasm) (SUCFUMtpp)
   Succinate [cytosol] + Fumarate [periplasm] <=> Fumarate [cytosol] + Succinate [periplasm]
   Genes: WP_006947914.1

44. Succintate transport via proton symport (3 H) (periplasm) (SUCCt2_3pp)
   3 H+ [periplasm] + Succinate [periplasm] => 3 H+ [cytosol] + Succinate [cytosol]
   Genes: WP_006947914.1

45. Succinate transport out via proton antiport (periplasm) (SUCCt3pp)
   Succinate [cytosol] + H+ [periplasm] => H+ [cytosol] + Succinate [periplasm]

46. D-glucuronate transport via proton symport, reversible (periplasm) (GLCURt2rpp)
   D-Glucuronate [periplasm] + H+ [periplasm] <=> D-Glucuronate [cytosol] + H+ [cytosol]

47. L-glutamate transport via proton symport, reversible (periplasm) (GLUt2rpp)
   L-Glutamate [periplasm] + H+ [periplasm] <=> L-Glutamate [cytosol] + H+ [cytosol]
   Genes: WP_006949702.1

48. Glycerol transport via channel (periplasm) (GLYCtpp)
   Glycerol [cytosol] <=> Glycerol [periplasm]
   Genes: none (spontaneous)

49. Guanosine transport in via proton symport (periplasm) (GSNt2pp)
   Guanosine [periplasm] + H+ [periplasm] => Guanosine [cytosol] + H+ [cytosol]
   Genes: WP_024991063.1

50. Guanine transport in via proton symport (periplasm) (GUAt2pp)
   Guanine [periplasm] + H+ [periplasm] => Guanine [cytosol] + H+ [cytosol]
   Genes: WP_006949889.1

51. H2O transport via diffusion (periplasm) (H2Otpp)
   H2O [periplasm] <=> H2O [cytosol]
   Genes: none (spontaneous)

52. Hydrogen transport diffusion (periplasm) (H2tpp)
   H2 [periplasm] <=> H2 [cytosol]
   Genes: none (spontaneous)

53. Hexanoate transport via proton symport, reversible (periplasm) (HEXt2rpp)
   H+ [periplasm] + Hexanoate (n-C6:0) [periplasm] <=> H+ [cytosol] + Hexanoate (n-C6:0) [cytosol]

54. Hypoxanthine transport (periplasm) (HYXNtpp)
   Hypoxanthine [periplasm] <=> Hypoxanthine [cytosol]

55. L-isoleucine reversible transport via proton symport (periplasm) (ILEt2rpp)
   H+ [periplasm] + L-Isoleucine [periplasm] <=> H+ [cytosol] + L-Isoleucine [cytosol]

56. Inosine transport in via proton symport (periplasm) (INSt2pp)
   H+ [periplasm] + Inosine [periplasm] <=> H+ [cytosol] + Inosine [cytosol]
   Genes: WP_024991063.1

57. KDO(2)-lipid IV A transport via ABC system (periplasm) (K2L4Aabcpp)
   ATP [cytosol] + H2O [cytosol] + KDO(2)-lipid IV(A) [cytosol] => ADP [cytosol] + H+ [cytosol] + Phosphate [cytosol] + KDO(2)-lipid IV(A) [periplasm]
   Genes: WP_004364871.1 or WP_006948484.1 or WP_006949610.1

58. L-alanyl-L-glutamate transport in via proton symport (periplasm) (LALALGLUtpp)
   L-alanine-L-glutamate [periplasm] + H+ [periplasm] => L-alanine-L-glutamate [cytosol] + H+ [cytosol]
   Genes: WP_006947965.1

59. L-leucine transport via ABC system (periplasm) (LEUabcpp)
   ATP [cytosol] + H2O [cytosol] + L-Leucine [periplasm] => ADP [cytosol] + H+ [cytosol] + L-Leucine [cytosol] + Phosphate [cytosol]

60. L-lysine transport in via proton symport (periplasm) (LYSt2pp)
   H+ [periplasm] + L-Lysine [periplasm] => H+ [cytosol] + L-Lysine [cytosol]

61. Malate transport via proton symport (3 H) (periplasm) (MALt2_3pp)
   3 H+ [periplasm] + L-Malate [periplasm] => 3 H+ [cytosol] + L-Malate [cytosol]
   Genes: WP_006947914.1

62. Methanol reversible transport via diffusion (periplasm) (MEOHtrpp)
   Methanol [periplasm] <=> Methanol [cytosol]
   Genes: none (spontaneous)

63. Manganese (Mn+2) transport in via proton symport (periplasm) (MNt2pp)
   H+ [periplasm] + Mn2+ [periplasm] => H+ [cytosol] + Mn2+ [cytosol]

64. Nitrate transport in via proton symport (periplasm) (NO3t2pp)
   H+ [periplasm] + Nitrate [periplasm] => H+ [cytosol] + Nitrate [cytosol]

65. Phosphatidate transport via ABC system (n-C12:0, periplasm) (PA120abcpp)
   ATP [cytosol] + H2O [cytosol] + 1,2-didodecanoyl-sn-glycerol 3-phosphate [cytosol] => ADP [cytosol] + H+ [cytosol] + Phosphate [cytosol] + 1,2-didodecanoyl-sn-glycerol 3-phosphate [periplasm]
   Genes: WP_004364871.1 or WP_006948484.1 or WP_006949610.1

66. Phosphatidate transport via ABC system (n-C14:0, periplasm) (PA140abcpp)
   ATP [cytosol] + H2O [cytosol] + 1,2-ditetradecanoyl-sn-glycerol 3-phosphate [cytosol] => ADP [cytosol] + H+ [cytosol] + Phosphate [cytosol] + 1,2-ditetradecanoyl-sn-glycerol 3-phosphate [periplasm]
   Genes: WP_004364871.1 or WP_006948484.1 or WP_006949610.1

67. Phosphatidate transport via ABC system (n-C14:1, periplasm) (PA141abcpp)
   ATP [cytosol] + H2O [cytosol] + 1,2-ditetradec-7-enoyl-sn-glycerol 3-phosphate [cytosol] => ADP [cytosol] + H+ [cytosol] + Phosphate [cytosol] + 1,2-ditetradec-7-enoyl-sn-glycerol 3-phosphate [periplasm]
   Genes: WP_004364871.1 or WP_006948484.1 or WP_006949610.1

68. Phosphatidate transport via ABC system (n-C16:1, periplasm) (PA161abcpp)
   ATP [cytosol] + H2O [cytosol] + 1,2-dihexadec-9-enoyl-sn-glycerol 3-phosphate [cytosol] => ADP [cytosol] + H+ [cytosol] + Phosphate [cytosol] + 1,2-dihexadec-9-enoyl-sn-glycerol 3-phosphate [periplasm]
   Genes: WP_004364871.1 or WP_006948484.1 or WP_006949610.1

69. Phosphatidate transport via ABC system (n-C18:0, periplasm) (PA180abcpp)
   ATP [cytosol] + H2O [cytosol] + 1,2-dioctadecanoyl-sn-glycerol 3-phosphate [cytosol] => ADP [cytosol] + H+ [cytosol] + Phosphate [cytosol] + 1,2-dioctadecanoyl-sn-glycerol 3-phosphate [periplasm]
   Genes: WP_004364871.1 or WP_006948484.1 or WP_006949610.1

70. Phosphatidate transport via ABC system (n-C18:1, periplasm) (PA181abcpp)
   ATP [cytosol] + H2O [cytosol] + 1,2-dioctadec-11-enoyl-sn-glycerol 3-phosphate [cytosol] => ADP [cytosol] + H+ [cytosol] + Phosphate [cytosol] + 1,2-dioctadec-11-enoyl-sn-glycerol 3-phosphate [periplasm]
   Genes: WP_004364871.1 or WP_006948484.1 or WP_006949610.1

71. Phosphatidylethanolamine transport via ABC system (n-C12:0, periplasm) (PE120abcpp)
   ATP [cytosol] + H2O [cytosol] + Phosphatidylethanolamine (didodecanoyl, n-C12:0) [cytosol] => ADP [cytosol] + H+ [cytosol] + Phosphate [cytosol] + Phosphatidylethanolamine (didodecanoyl, n-C12:0) [periplasm]
   Genes: WP_004364871.1 or WP_006948484.1 or WP_006949610.1 or WP_006950640.1

72. Phosphatidylethanolamine transport via ABC system (n-C14:0, periplasm) (PE140abcpp)
   ATP [cytosol] + H2O [cytosol] + Phosphatidylethanolamine (ditetradecanoyl, n-C14:0) [cytosol] => ADP [cytosol] + H+ [cytosol] + Phosphate [cytosol] + Phosphatidylethanolamine (ditetradecanoyl, n-C14:0) [periplasm]
   Genes: WP_004364871.1 or WP_006948484.1 or WP_006949610.1

73. Phosphatidylethanolamine transport via ABC system (n-C14:1, periplasm) (PE141abcpp)
   ATP [cytosol] + H2O [cytosol] + Phosphatidylethanolamine (ditetradec-7-enoyl, n-C14:1) [cytosol] => ADP [cytosol] + H+ [cytosol] + Phosphate [cytosol] + Phosphatidylethanolamine (ditetradec-7-enoyl, n-C14:1) [periplasm]
   Genes: WP_004364871.1 or WP_006948484.1 or WP_006949610.1

74. Phosphatidylethanolamine transport via ABC system (n-C16:0, periplasm) (PE160abcpp)
   ATP [cytosol] + H2O [cytosol] + Phosphatidylethanolamine (dihexadecanoyl, n-C16:0) [cytosol] => ADP [cytosol] + H+ [cytosol] + Phosphate [cytosol] + Phosphatidylethanolamine (dihexadecanoyl, n-C16:0) [periplasm]
   Genes: WP_004364871.1 or WP_006948484.1 or WP_006949610.1 or WP_006950640.1

75. Phosphatidylethanolamine transport via ABC system (n-C16:1, periplasm) (PE161abcpp)
   ATP [cytosol] + H2O [cytosol] + Phosphatidylethanolamine (dihexadec-9enoyl, n-C16:1) [cytosol] => ADP [cytosol] + H+ [cytosol] + Phosphate [cytosol] + Phosphatidylethanolamine (dihexadec-9enoyl, n-C16:1) [periplasm]
   Genes: WP_004364871.1 or WP_006948484.1 or WP_006949610.1 or WP_006950640.1

76. Phosphatidylethanolamine transport via ABC system (n-C18:0, periplasm) (PE180abcpp)
   ATP [cytosol] + H2O [cytosol] + Phosphatidylethanolamine (dioctadecanoyl, n-C18:0) [cytosol] => ADP [cytosol] + H+ [cytosol] + Phosphate [cytosol] + Phosphatidylethanolamine (dioctadecanoyl, n-C18:0) [periplasm]
   Genes: WP_004364871.1 or WP_006948484.1 or WP_006949610.1 or WP_006950640.1

77. Phosphatidylethanolamine transport via ABC system (n-C18:1, periplasm) (PE181abcpp)
   ATP [cytosol] + H2O [cytosol] + Phosphatidylethanolamine (dioctadec-11-enoyl, n-C18:1) [cytosol] => ADP [cytosol] + H+ [cytosol] + Phosphate [cytosol] + Phosphatidylethanolamine (dioctadec-11-enoyl, n-C18:1) [periplasm]
   Genes: WP_004364871.1 or WP_006948484.1 or WP_006949610.1 or WP_006950640.1

78. Phosphatidylglycerol transport via ABC system (n-C12:0, periplasm) (PG120abcpp)
   ATP [cytosol] + H2O [cytosol] + Phosphatidylglycerol (didodecanoyl, n-C12:0) [cytosol] => ADP [cytosol] + H+ [cytosol] + Phosphate [cytosol] + Phosphatidylglycerol (didodecanoyl, n-C12:0) [periplasm]
   Genes: WP_004364871.1 or WP_006948484.1 or WP_006949610.1

79. Phosphatidylglycerol transport via ABC system (n-C14:0, periplasm) (PG140abcpp)
   ATP [cytosol] + H2O [cytosol] + Phosphatidylglycerol (ditetradecanoyl, n-C14:0) [cytosol] => ADP [cytosol] + H+ [cytosol] + Phosphate [cytosol] + Phosphatidylglycerol (ditetradecanoyl, n-C14:0) [periplasm]
   Genes: WP_004364871.1 or WP_006948484.1 or WP_006949610.1

80. Phosphatidylglycerol transport via ABC system (n-C14:1, periplasm) (PG141abcpp)
   ATP [cytosol] + H2O [cytosol] + Phosphatidylglycerol (ditetradec-7-enoyl, n-C14:1) [cytosol] => ADP [cytosol] + H+ [cytosol] + Phosphate [cytosol] + Phosphatidylglycerol (ditetradec-7-enoyl, n-C14:1) [periplasm]
   Genes: WP_004364871.1 or WP_006948484.1 or WP_006949610.1

81. Phosphatidylglycerol transport via ABC system (n-C16:0, periplasm) (PG160abcpp)
   ATP [cytosol] + H2O [cytosol] + Phosphatidylglycerol (dihexadecanoyl, n-C16:0) [cytosol] => ADP [cytosol] + H+ [cytosol] + Phosphate [cytosol] + Phosphatidylglycerol (dihexadecanoyl, n-C16:0) [periplasm]
   Genes: WP_004364871.1 or WP_006948484.1 or WP_006949610.1

82. Phosphatidylglycerol transport via ABC system (n-C16:1, periplasm) (PG161abcpp)
   ATP [cytosol] + H2O [cytosol] + Phosphatidylglycerol (dihexadec-9-enoyl, n-C16:1) [cytosol] => ADP [cytosol] + H+ [cytosol] + Phosphate [cytosol] + Phosphatidylglycerol (dihexadec-9-enoyl, n-C16:1) [periplasm]
   Genes: WP_004364871.1 or WP_006948484.1 or WP_006949610.1

83. Phosphatidylglycerol transport via ABC system (n-C18:0, periplasm) (PG180abcpp)
   ATP [cytosol] + H2O [cytosol] + Phosphatidylglycerol (dioctadecanoyl, n-C18:0) [cytosol] => ADP [cytosol] + H+ [cytosol] + Phosphate [cytosol] + Phosphatidylglycerol (dioctadecanoyl, n-C18:0) [periplasm]
   Genes: WP_004364871.1 or WP_006948484.1 or WP_006949610.1

84. Phosphatidylglycerol transport via ABC system (n-C18:1, periplasm) (PG181abcpp)
   ATP [cytosol] + H2O [cytosol] + Phosphatidylglycerol (dioctadec-11-enoyl, n-C18:1) [cytosol] => ADP [cytosol] + H+ [cytosol] + Phosphate [cytosol] + Phosphatidylglycerol (dioctadec-11-enoyl, n-C18:1) [periplasm]
   Genes: WP_004364871.1 or WP_006948484.1 or WP_006949610.1

85. Phosphatidylglycerophosphate transport via ABC system (n-C12:0, periplasm) (PGP120abcpp)
   ATP [cytosol] + H2O [cytosol] + Phosphatidylglycerophosphate (didodecanoyl, n-C12:0) [cytosol] => ADP [cytosol] + H+ [cytosol] + Phosphate [cytosol] + Phosphatidylglycerophosphate (didodecanoyl, n-C12:0) [periplasm]
   Genes: WP_004364871.1 or WP_006948484.1 or WP_006949610.1 or WP_006950640.1

86. Phosphatidylglycerophosphate transport via ABC system (n-C14:0, periplasm) (PGP140abcpp)
   ATP [cytosol] + H2O [cytosol] + Phosphatidylglycerophosphate (ditetradecanoyl, n-C14:0) [cytosol] => ADP [cytosol] + H+ [cytosol] + Phosphate [cytosol] + Phosphatidylglycerophosphate (ditetradecanoyl, n-C14:0) [periplasm]
   Genes: WP_004364871.1 or WP_006948484.1 or WP_006949610.1

87. Phosphatidylglycerophosphate transport via ABC system (n-C16:1, periplasm) (PGP161abcpp)
   ATP [cytosol] + H2O [cytosol] + Phosphatidylglycerophosphate (dihexadec-9-enoyl, n-C16:1) [cytosol] => ADP [cytosol] + H+ [cytosol] + Phosphate [cytosol] + Phosphatidylglycerophosphate (dihexadec-9-enoyl, n-C16:1) [periplasm]
   Genes: WP_004364871.1 or WP_006948484.1 or WP_006949610.1 or WP_006950640.1

88. Phosphatidylglycerophosphate transport via ABC system (n-C18:0, periplasm) (PGP180abcpp)
   ATP [cytosol] + H2O [cytosol] + Phosphatidylglycerophosphate (dioctadecanoyl, n-C18:0) [cytosol] => ADP [cytosol] + H+ [cytosol] + Phosphate [cytosol] + Phosphatidylglycerophosphate (dioctadecanoyl, n-C18:0) [periplasm]
   Genes: WP_004364871.1 or WP_006948484.1 or WP_006949610.1 or WP_006950640.1

89. Phosphatidylglycerophosphate transport via ABC system (n-C18:1, periplasm) (PGP181abcpp)
   ATP [cytosol] + H2O [cytosol] + Phosphatidylglycerophosphate (dioctadec-11-enoyl, n-C18:1) [cytosol] => ADP [cytosol] + H+ [cytosol] + Phosphate [cytosol] + Phosphatidylglycerophosphate (dioctadec-11-enoyl, n-C18:1) [periplasm]
   Genes: WP_004364871.1 or WP_006948484.1 or WP_006949610.1 or WP_006950640.1

90. Inorganic diphosphatase (one proton translocation) (periplasm) (PPA_1pp), EC 3.6.1.1
   H2O [cytosol] + Diphosphate [cytosol] => 2 Phosphate [cytosol] + H+ [periplasm]
   Genes: WP_006950418.1

91. L-Prolinylglycine (Pro-Gly) transport via ABC system (periplasm) (PROGLYabcpp)
   ATP [cytosol] + H2O [cytosol] + L-Prolinylglycine [periplasm] => ADP [cytosol] + H+ [cytosol] + Phosphate [cytosol] + L-Prolinylglycine [cytosol]

92. Pyruvate reversible transport via proton symport (periplasm) (PYRt2rpp)
   H+ [periplasm] + Pyruvate [periplasm] <=> H+ [cytosol] + Pyruvate [cytosol]

93. D-ribose transport via ABC system (periplasm) (RIBabcpp), EC 3.6.3.17
   ATP [cytosol] + H2O [cytosol] + D-Ribose [periplasm] => ADP [cytosol] + H+ [cytosol] + Phosphate [cytosol] + D-Ribose [cytosol]
   Genes: WP_006947969.1

94. Salmochelin S4 transport via ABC system periplasm (SALCHS4abcpp)
   ATP [cytosol] + H2O [cytosol] + Salmochelin-S4 [cytosol] => ADP [cytosol] + H+ [cytosol] + Phosphate [cytosol] + Salmochelin-S4 [periplasm]
   Genes: WP_006949141.1

95. D-tartrate transport via proton symport (3 H) (periplasm) (TARTt2_3pp)
   3 H+ [periplasm] + D-tartrate [periplasm] => 3 H+ [cytosol] + D-tartrate [cytosol]
   Genes: WP_006947914.1

96. Thymidine transport in via proton symport (periplasm) (THMDt2pp)
   H+ [periplasm] + Thymidine [periplasm] <=> H+ [cytosol] + Thymidine [cytosol]
   Genes: WP_024991063.1

97. Toluene transport via diffusion (TOLtpp)
   Toluene [periplasm] <=> Toluene [cytosol]

98. Uridine transport in via proton symport (periplasm) (URIt2pp)
   H+ [periplasm] + Uridine [periplasm] <=> H+ [cytosol] + Uridine [cytosol]
   Genes: WP_024991063.1

99. Xanthine transport in via proton symport (periplasm) (XANt2pp)
   H+ [periplasm] + Xanthine [periplasm] => H+ [cytosol] + Xanthine [cytosol]
   Genes: WP_006949889.1

100. Xanthine reversible transport (periplasm) (XANtpp)
   Xanthine [periplasm] <=> Xanthine [cytosol]

101. Xanthosine transport via proton symport (periplasm) (XTSNt2rpp)
   H+ [periplasm] + Xanthosine [periplasm] <=> H+ [cytosol] + Xanthosine [cytosol]
   Genes: WP_024991063.1

102. D-arabinose transport via proton symport (periplasm) (DARBt2rpp)
   H+ [periplasm] + D Arabinose [periplasm] => H+ [cytosol] + D Arabinose [cytosol]

103. D-arabinose transport via proton antiport (periplasm) (DARBt3ipp)
   H+ [periplasm] + D Arabinose [cytosol] => H+ [cytosol] + D Arabinose [periplasm]
   Genes: WP_024991145.1

Genes: WP_006947817.1, WP_006949889.1, WP_024991063.1, WP_006947914.1, WP_006949702.1, WP_024991145.1, WP_006949718.1, WP_006949141.1, WP_004364871.1, WP_006948484.1, WP_006949610.1, WP_006947965.1, WP_006950640.1, WP_006950418.1, WP_006947969.1